N(7)-methylguanine-tRNA biosynthesis in Lutibacter oricola

Class: tRNA modification. Proteins placed by automatic annotation (unreviewed entries).

Member: tRNA (guanine(46)-N(7))-methyltransferase (EC 2.1.1.33). Genes: trmB (SAMN05444411_11334, A0A1H3G5N7)
  guanosine(46) in tRNA + S-adenosyl-L-methionine = N(7)-methylguanosine(46) in tRNA + S-adenosyl-L-homocysteine [RHEA:42708]
